Organism: Alkaliphilus pronyensis. Proteins placed by automatic annotation (unreviewed entries).

Member: N-acetylglucosaminyldiphosphoundecaprenol N-acetyl-beta-D-mannosaminyltransferase (EC 2.4.1.187). Genes: F8154_09560 (A0A6I0FEW3)
  UDP-N-acetyl-alpha-D-mannosamine + N-acetyl-alpha-D-glucosaminyl-di-trans,octa-cis-undecaprenyl diphosphate = N-acetyl-beta-D-mannosaminyl-(1->4)-N-acetyl-alpha-D-glucosaminyl di-trans,octa-cis-undecaprenyl diphosphate + UDP + H(+) [RHEA:16053]

Pathway: teichoic acid biosynthesis (cell wall biogenesis) in Alkaliphilus pronyensis.
